# CD86
Organism: Bos taurus

Receptors in cell-cell communication lists:
CD28 (T-cell-specific surface glycoprotein CD28): listed by ConnectomeDB2025; inferred from the human pair; PMID 33363541, 7534620, 9184909
CTLA4: listed by ConnectomeDB2025; inferred from the human pair; PMID 35999394